Kdo transfer to lipid IVA I

Organism: Kalanchoe fedtschenkoi
Source: KfedtschenkoiCyc enzyme list, placed on PMN pathways by enzyme name (computationally predicted pathway/genome database)

Reactions in order:
1. CMP-3-deoxy-β-D-manno-octulosonate + lipid IVA (E. coli) => α-Kdo-(2→6)-lipid IVA (E. coli) + CMP + H+ (EC 2.4.99.12; KDOTRANS-RXN)
   enzyme: 3-deoxy-D-manno-octulosonic acid transferase, encoded by Kaladp0014s0019
2. CMP-3-deoxy-β-D-manno-octulosonate + α-Kdo-(2→6)-lipid IVA (E. coli) => α-Kdo-(2->4)-α-Kdo-(2->6)-lipid IVA (E. coli) + CMP + H+ (EC 2.4.99.13; KDOTRANS2-RXN)
   enzyme: KDO transferase, encoded by Kaladp0014s0019

Genes (1): Kaladp0014s0019

Identifier: KDOSYN-PWY
Pathway class: Kdo Transfer to Lipid IVA
Linked pathways: lipid A disaccharide (E. coli) -> lipid IVA biosynthesis; α-Kdo-(2->4)-α-Kdo-(2->6)-lipid IVA (E. coli) -> (Kdo)2-lipid A biosynthesis (E. coli); CMP-3-deoxy-β-D-manno-octulosonate -> CMP-3-deoxy-D-manno-octulosonate biosynthesis; lipid IVA (E. coli) -> lipid IVA biosynthesis
Evidence in the reference record: experimental
